# Mismatch repair - Streptococcus pneumoniae INV200 (serotype 14)
KEGG pathway snv03430
Organism: Streptococcus pneumoniae INV200 (serotype 14) (Prokaryotes > Bacteria > Bacilli > Streptococcus)
Projected from a reference pathway through KEGG orthologs, so not all of it need apply to this organism.
Class: Genetic Information Processing > Replication and repair

## Genes
- mutS (SPNINV200_18890): DNA mismatch repair protein MutS [K03555]
- mutS2 (SPNINV200_03690): putative DNA mismatch repair protein [K07456]
- mutL (SPNINV200_01640): DNA mismatch repair protein MutL [K03572]
- pcrA (SPNINV200_11170): putative ATP-dependent DNA helicase [K03657; EC 5.6.2.4]
- xseA (SPNINV200_10240): putative exodeoxyribonuclease VII large subunit [K03601; EC 3.1.11.6]
- xseB (SPNINV200_10250): putative exodeoxyribonuclease VII small subunit [K03602; EC 3.1.11.6]
- SPNINV200_05390: putative phosphoesterase [K07462; EC 3.1.-.-]
- SPNINV200_17300: putative single stranded DNA-binding protein [K03111]
- ssb (SPNINV200_13770): single strand binding protein (SSB) [K03111]
- dnaE (SPNINV200_08190): DNA polymerase III alpha subunit [K02337; EC 2.7.7.7]
- polC (SPNINV200_02550): DNA polymerase III PolC-type [K03763; EC 2.7.7.7]
- dnaN (SPNINV200_00020): DNA polymerase III, beta chain [K02338; EC 2.7.7.7]
- dnaH (SPNINV200_07620): DNA polymerase III subunit gamma/tau [K02343; EC 2.7.7.7]
- SPNINV200_06760: putative DNA polymerase III delta subunit [K02340; EC 2.7.7.7]
- holB (SPNINV200_08590): putative DNA polymerase III, delta' subunit [K02341; EC 2.7.7.7]
- SPNINV200_09130: putative exonuclease [K02342; EC 2.7.7.7]
- lig (SPNINV200_10900): DNA ligase [K01972; EC 6.5.1.2]
